L-methionine biosynthesis via de novo pathway in Marininema mesophilum

Class: Amino-acid biosynthesis. Proteins placed by automatic annotation (unreviewed entries).

Sub-pathway: L-homoserine from L-aspartate
Step 1 of 3: aspartate kinase (EC 2.7.2.4). Genes: SAMN05444487_1026 (A0A1H2RTH6), SAMN05444487_102264 (A0A1H2SNN7)
  L-aspartate + ATP = 4-phospho-L-aspartate + ADP [RHEA:23776]
Step 2 of 3: aspartate-semialdehyde dehydrogenase (EC 1.2.1.11). Genes: asd (SAMN05444487_102263, A0A1H2SNI5)
  L-aspartate 4-semialdehyde + phosphate + NADP(+) = 4-phospho-L-aspartate + NADPH + H(+) [RHEA:24284]
Step 3 of 3: homoserine dehydrogenase (EC 1.1.1.3). Genes: SAMN05444487_102108 (A0A1H2S5D0), SAMN05444487_11741 (A0A1H3BL88)
  L-homoserine + NADP(+) = L-aspartate 4-semialdehyde + NADPH + H(+) [RHEA:15761]

Sub-pathway: L-methionine from L-homocysteine (MetH route)
Step 1 of 1: methionine synthase (EC 2.1.1.13). Genes: SAMN05444487_10611 (A0A1H2W405)
  (6S)-5-methyl-5,6,7,8-tetrahydrofolate + L-homocysteine = (6S)-5,6,7,8-tetrahydrofolate + L-methionine [RHEA:11172]

Sub-pathway: O-acetyl-L-homoserine from L-homoserine
Step 1 of 1: homoserine O-acetyltransferase (EC 2.3.1.31). Genes: metXA (SAMN05444487_10212, A0A1H2RTQ9)
  L-homoserine + acetyl-CoA = O-acetyl-L-homoserine + CoA [RHEA:13701]
